Clusters of the STRING functional association network
Organism: Manihot esculenta

DNA-binding domain in plant proteins such as APETALA2 and EREBPs, and Translocase of chloroplast Toc86/159: A0A140H8N2, MANES_S055800, MANES_S034200, A0A2C9U1B8, A0A2C9U2G3, A0A2C9U2R1, A0A2C9UCB7, A0A2C9UKZ9, A0A2C9V060, A0A2C9V062, A0A2C9V1T4, A0A2C9V3B5, A0A2C9VDX3, A0A2C9VMX2, A0A2C9VQU1, A0A2C9VSJ5, A0A2C9VW88, A0A2C9VWJ9, A0A2C9W1D3, A0A2C9W3I3, A0A2C9W431, A0A2C9W437, A0A2C9WHF5
Mixed, incl. Translocase of chloroplast Toc86/159, and Expansin: A0A140H8N2, MANES_S055800, MANES_S034200, A0A2C9U1B8, A0A2C9U2R1, A0A2C9UKZ9, A0A2C9V060, A0A2C9V1T4, A0A2C9V3B5, A0A2C9VDX3, A0A2C9VMX2, A0A2C9VQU1, A0A2C9VSJ5, A0A2C9VW88, A0A2C9VWJ9, A0A2C9W1D3, A0A2C9W431, A0A2C9W437
Mixed, incl. Translocase of chloroplast Toc86/159, and Regulation of floral organ abscission: A0A140H8N2, MANES_S055800, A0A2C9U1B8, A0A2C9U2R1, A0A2C9UKZ9, A0A2C9V060, A0A2C9VMX2, A0A2C9VW88, A0A2C9VWJ9, A0A2C9W431, A0A2C9W437
Mixed, incl. Translocase of chloroplast Toc86/159, and Regulation of floral organ abscission: A0A140H8N2, A0A2C9U1B8, A0A2C9U2R1, A0A2C9UKZ9, A0A2C9VW88
Mixed, incl. GTP binding domain, and RNA pseudouridylate synthase: MANES_S056900, MANES_S058900, A0A251JPJ8, A0A251K7U4, A0A251LJA3, A0A2C9U188, A0A2C9U234, A0A2C9U440, A0A2C9U8T5, A0A2C9U9J7, A0A2C9UA38, A0A2C9UAG5, A0A2C9UGZ1, A0A2C9UM94, A0A2C9UMZ9, A0A2C9UQS7, A0A2C9UTU2, A0A2C9UWJ5, A0A2C9V110, A0A2C9V195, A0A2C9V3C1, A0A2C9V4M9, A0A2C9V774, A0A2C9V882, A0A2C9VA74, A0A2C9VDN4, A0A2C9VE03, A0A2C9VE63, A0A2C9VGH6, A0A2C9VHB4, A0A2C9VJX5, A0A2C9VK74, A0A2C9VKT3, A0A2C9VLC9, A0A2C9VLQ0, A0A2C9VLV6, A0A2C9VLV8, A0A2C9VMN6, A0A2C9VMQ2, A0A2C9VNF6, A0A2C9VQ67, A0A2C9VQE4, A0A2C9VTK3, A0A2C9VTX0, A0A2C9VZ05, A0A2C9W4D9, A0A2C9W5H1, A0A2C9W744, A0A2C9W7C5, A0A2C9W8B1, A0A2C9W9C8, A0A2C9WB01, A0A2C9WC50, A0A2C9WEP2, A0A2C9WGJ4, A0A2C9WLL8, A0A2C9WPB3
Mixed, incl. Translocase of chloroplast Toc86/159, and Wax metabolic process: MANES_S055800, A0A2C9VMX2, A0A2C9VWJ9, A0A2C9W431, A0A2C9W437
RNA pseudouridylate synthase, and GTP binding domain: MANES_S056900, A0A251JPJ8, A0A251K7U4, A0A2C9U440, A0A2C9U8T5, A0A2C9U9J7, A0A2C9UAG5, A0A2C9UGZ1, A0A2C9UMZ9, A0A2C9UQS7, A0A2C9V110, A0A2C9V195, A0A2C9V3C1, A0A2C9V774, A0A2C9VDN4, A0A2C9VE03, A0A2C9VE63, A0A2C9VGH6, A0A2C9VJX5, A0A2C9VK74, A0A2C9VKT3, A0A2C9VLC9, A0A2C9VLV6, A0A2C9VMN6, A0A2C9VNF6, A0A2C9VQ67, A0A2C9VQE4, A0A2C9W5H1, A0A2C9W7C5, A0A2C9WB01, A0A2C9WEP2, A0A2C9WLL8
Mixed, incl. Proteoglycan biosynthetic process, and Dehydration-responsive element-binding protein 1A-I: A0A251LZR6, A0A2C9UB27, A0A2C9UE50, A0A2C9VG97, A0A2C9VYV7, A0A2C9WKZ8
Expansin, and Wax metabolic process: A0A2C9UB24, A0A2C9ULA7, A0A2C9UZX6, A0A2C9V2N0, A0A2C9V989, A0A2C9VF15, A0A2C9VG01, A0A2C9VN92, A0A2C9W3P2, A0A2C9WF02, A0A2C9WLP6
Dehydration-responsive element-binding protein 1A-I, and Expansin: A0A2C9UB24, A0A2C9V989, A0A2C9VF15, A0A2C9W3P2, A0A2C9WLP6
Mixed, incl. GTPase GIMA/IAN/Toc, and Plastid intermembrane space: A0A251J4G6, A0A251K650, A0A251L7D7, A0A251LD88, A0A2C9U0N4, A0A2C9U3D4, A0A2C9U3F1, A0A2C9UC21, A0A2C9UP78, A0A2C9UPQ6, A0A2C9V109, A0A2C9VJ76, A0A2C9VZD9, A0A2C9WBW5, A0A2C9WMZ9, A0A2C9WNK1, A0A2C9WPE1
Mixed, incl. GTPase GIMA/IAN/Toc, and Nucleoid organization: A0A251K650, A0A2C9U0N4, A0A2C9UP78, A0A2C9WMZ9, A0A2C9WNK1, A0A2C9WPE1
Enzyme-directed rRNA pseudouridine synthesis, and GTP binding domain: MANES_S056900, A0A251JPJ8, A0A251K7U4, A0A2C9U440, A0A2C9U8T5, A0A2C9U9J7, A0A2C9UAG5, A0A2C9UGZ1, A0A2C9UMZ9, A0A2C9UQS7, A0A2C9V110, A0A2C9V195, A0A2C9V3C1, A0A2C9V774, A0A2C9VDN4, A0A2C9VGH6, A0A2C9VK74, A0A2C9VKT3, A0A2C9VMN6, A0A2C9VQ67, A0A2C9VQE4, A0A2C9W5H1, A0A2C9W7C5, A0A2C9WB01, A0A2C9WEP2, A0A2C9WLL8
Protein TIC110, chloroplastic, and Plastid intermembrane space: A0A2C9U3D4, A0A2C9U3F1, A0A2C9UPQ6, A0A2C9VJ76, A0A2C9VZD9, A0A2C9WBW5
Mixed, incl. Enzyme-directed rRNA pseudouridine synthesis, and GTP-binding protein, ribosome biogenesis, YsxC: MANES_S056900, A0A251JPJ8, A0A251K7U4, A0A2C9U440, A0A2C9U8T5, A0A2C9U9J7, A0A2C9UAG5, A0A2C9UGZ1, A0A2C9UMZ9, A0A2C9UQS7, A0A2C9V110, A0A2C9V195, A0A2C9V3C1, A0A2C9V774, A0A2C9VGH6, A0A2C9VK74, A0A2C9VKT3, A0A2C9VMN6, A0A2C9VQ67, A0A2C9VQE4, A0A2C9WB01
Mixed, incl. PDDEXK-like family of unknown function, and Cellular response to potassium ion starvation: A0A140H8N8, A0A140H8Q8, A0A140H8R7, A0A2C9U2M4, A0A2C9UAM8, A0A2C9URX5, A0A2C9UWF3, A0A2C9UZL3, A0A2C9V2G5, A0A2C9VFI9, A0A2C9VS43, A0A2C9W0C2, A0A2C9W2F8, A0A2C9WB30, A0A2C9WCW0, A0A2C9WDH3, A0A2C9WEY5, A0A2C9WJT5, A0A2C9WPI2
Mixed, incl. PDDEXK-like family of unknown function, and Zinc finger, Dof-type: A0A140H8Q8, A0A2C9U2M4, A0A2C9UAM8, A0A2C9URX5, A0A2C9UWF3, A0A2C9UZL3, A0A2C9V2G5, A0A2C9VS43, A0A2C9W0C2, A0A2C9W2F8, A0A2C9WDH3, A0A2C9WJT5, A0A2C9WPI2
Mixed, incl. Transcription repressor KANADI, and PDDEXK-like family of unknown function: A0A2C9URX5, A0A2C9UWF3, A0A2C9UZL3, A0A2C9V2G5, A0A2C9VS43, A0A2C9WDH3
Mixed, incl. GTP-binding protein, ribosome biogenesis, YsxC, and RNA pseudouridylate synthase: MANES_S056900, A0A251JPJ8, A0A251K7U4, A0A2C9U440, A0A2C9U8T5, A0A2C9U9J7, A0A2C9UAG5, A0A2C9UGZ1, A0A2C9UMZ9, A0A2C9UQS7, A0A2C9V110, A0A2C9V774, A0A2C9VK74, A0A2C9VKT3, A0A2C9VQE4, A0A2C9WB01
RRM in Demeter, and Dehydration-responsive element-binding protein 1A-I: MANES_S092600, A0A2C9V4S1, A0A2C9VCQ5, A0A2C9VCX7, A0A2C9WGB5
Photosystem I, and Photosynthetic electron transport in photosystem I: A0A251JEI7, A0A2C9U2Y8, A0A2C9UCD4, A0A2C9UCG1, A0A2C9UDT3, A0A2C9UGL0, A0A2C9UJS9, A0A2C9UL14, A0A2C9UNY6, A0A2C9UP07, A0A2C9UPV7, A0A2C9UQF0, A0A2C9UR67, A0A2C9URA9, A0A2C9USP6, A0A2C9UTT1, A0A2C9UUI0, A0A2C9UVU5, A0A2C9UWU3, A0A2C9UXW1, A0A2C9UZB8, A0A2C9V333, A0A2C9V4G2, A0A2C9VCG4, A0A2C9VGH2, A0A2C9VK48, A0A2C9VNC1, A0A2C9VP65, A0A2C9VPD7, A0A2C9VRD3, A0A2C9VV38, A0A2C9VW40, A0A2C9VYI5, A0A2C9W0H0, A0A2C9W1H7, A0A2C9W249, A0A2C9W2N8, A0A2C9W568, A0A2C9W5X4, A0A2C9WDT1, A0A2C9WEP9, A0A2C9WGN3
Photosystem I: A0A251JEI7, A0A2C9UCD4, A0A2C9UJS9, A0A2C9UL14, A0A2C9UNY6, A0A2C9UPV7, A0A2C9UR67, A0A2C9USP6, A0A2C9UUI0, A0A2C9UVU5, A0A2C9UWU3, A0A2C9UXW1, A0A2C9V4G2, A0A2C9VK48, A0A2C9VNC1, A0A2C9VP65, A0A2C9VYI5, A0A2C9W0H0, A0A2C9W1H7, A0A2C9W249, A0A2C9W5X4, A0A2C9WDT1, A0A2C9WGN3
Photosystem I: A0A251JEI7, A0A2C9UCD4, A0A2C9UJS9, A0A2C9UL14, A0A2C9UNY6, A0A2C9UPV7, A0A2C9UR67, A0A2C9UUI0, A0A2C9UVU5, A0A2C9UWU3, A0A2C9UXW1, A0A2C9VK48, A0A2C9VNC1, A0A2C9W0H0, A0A2C9W1H7, A0A2C9WDT1, A0A2C9WGN3
Mixed, incl. GTP-binding protein, ribosome biogenesis, YsxC, and SpoU rRNA Methylase family: A0A251JPJ8, A0A251K7U4, A0A2C9U440, A0A2C9U9J7, A0A2C9UAG5, A0A2C9UGZ1, A0A2C9UMZ9, A0A2C9UQS7, A0A2C9V774, A0A2C9VKT3, A0A2C9WB01
Photosystem I reaction center, and Photosystem I psaG / psaK: A0A251JEI7, A0A2C9UCD4, A0A2C9UL14, A0A2C9UNY6, A0A2C9UR67, A0A2C9UUI0, A0A2C9UVU5, A0A2C9W0H0, A0A2C9W1H7, A0A2C9WGN3
Photosystem I psaG / psaK, and Photosystem I reaction center: A0A2C9UL14, A0A2C9UR67, A0A2C9UVU5, A0A2C9W0H0, A0A2C9WGN3
Mixed, incl. Photosynthetic electron transport in photosystem I, and Nitrite reductase complex [NAD(P)H]: A0A2C9U2Y8, A0A2C9UCG1, A0A2C9UDT3, A0A2C9UGL0, A0A2C9UP07, A0A2C9UQF0, A0A2C9URA9, A0A2C9UZB8, A0A2C9V333, A0A2C9VCG4, A0A2C9VGH2, A0A2C9VPD7, A0A2C9VRD3, A0A2C9VV38, A0A2C9W2N8, A0A2C9WEP9
Mixed, incl. Nitrite reductase complex [NAD(P)H], and Photosynthetic electron transport in photosystem I: A0A2C9U2Y8, A0A2C9UCG1, A0A2C9UDT3, A0A2C9UGL0, A0A2C9UQF0, A0A2C9UZB8, A0A2C9V333, A0A2C9VRD3, A0A2C9VV38, A0A2C9W2N8, A0A2C9WEP9
Mixed, incl. Pseudouridine synthase, TruD, and MRP-L47 superfamily, mitochondrial: A0A251K7U4, A0A2C9UGZ1, A0A2C9UMZ9, A0A2C9UQS7, A0A2C9V774
Photosynthetic electron transport in photosystem I, and Quinone binding: A0A2C9U2Y8, A0A2C9UCG1, A0A2C9UGL0, A0A2C9UZB8, A0A2C9W2N8, A0A2C9WEP9
Photosystem II: PsbA, A0A251IVJ3, A0A2C9U5B1, A0A2C9U7P1, A0A2C9UAI8, A0A2C9UBQ7, A0A2C9UG93, A0A2C9UHR9, A0A2C9UHX9, A0A2C9UI73, A0A2C9UIB0, A0A2C9UIB2, A0A2C9UIJ3, A0A2C9UMC0, A0A2C9UN36, A0A2C9UNF1, A0A2C9URN3, A0A2C9UUJ1, A0A2C9UUS1, A0A2C9UUT6, A0A2C9UW65, Ycf4, PsbC, A0A2C9VB12, A0A2C9VBC0, A0A2C9VE89, A0A2C9VEZ3, A0A2C9VF98, A0A2C9VGC1, A0A2C9VHA4, A0A2C9VJ74, A0A2C9VKI4, A0A2C9VKW8, A0A2C9VRJ7, A0A2C9VVY6, A0A2C9W026, A0A2C9W490, A0A2C9W5U8, A0A2C9W956, A0A2C9WC71, A0A2C9WFS6, A0A2C9WGY3, A0A2C9WKA5, A0A2C9WMZ8, A0A2C9WN48
Photosystem II: PsbA, A0A251IVJ3, A0A2C9U5B1, A0A2C9U7P1, A0A2C9UAI8, A0A2C9UG93, A0A2C9UHR9, A0A2C9UHX9, A0A2C9UI73, A0A2C9UIB0, A0A2C9UIJ3, A0A2C9UMC0, A0A2C9UNF1, A0A2C9URN3, A0A2C9UUJ1, A0A2C9UUT6, A0A2C9UW65, Ycf4, PsbC, A0A2C9VB12, A0A2C9VE89, A0A2C9VEZ3, A0A2C9VGC1, A0A2C9VHA4, A0A2C9VJ74, A0A2C9VKI4, A0A2C9VKW8, A0A2C9VRJ7, A0A2C9VVY6, A0A2C9W026, A0A2C9W490, A0A2C9W5U8, A0A2C9W956, A0A2C9WC71, A0A2C9WFS6, A0A2C9WGY3, A0A2C9WKA5, A0A2C9WMZ8, A0A2C9WN48
Photosystem II: PsbA, A0A251IVJ3, A0A2C9U5B1, A0A2C9U7P1, A0A2C9UAI8, A0A2C9UG93, A0A2C9UHR9, A0A2C9UHX9, A0A2C9UI73, A0A2C9UIB0, A0A2C9UIJ3, A0A2C9UMC0, A0A2C9URN3, A0A2C9UUT6, A0A2C9UW65, Ycf4, PsbC, A0A2C9VB12, A0A2C9VE89, A0A2C9VGC1, A0A2C9VHA4, A0A2C9VKI4, A0A2C9VKW8, A0A2C9VRJ7, A0A2C9VVY6, A0A2C9W490, A0A2C9W5U8, A0A2C9W956, A0A2C9WC71, A0A2C9WFS6, A0A2C9WGY3, A0A2C9WKA5, A0A2C9WMZ8, A0A2C9WN48
Photosystem II: A0A251IVJ3, A0A2C9U5B1, A0A2C9U7P1, A0A2C9UAI8, A0A2C9UG93, A0A2C9UHR9, A0A2C9UHX9, A0A2C9UI73, A0A2C9UIB0, A0A2C9UMC0, A0A2C9URN3, A0A2C9UUT6, A0A2C9UW65, A0A2C9VB12, A0A2C9VE89, A0A2C9VGC1, A0A2C9VHA4, A0A2C9VKI4, A0A2C9VKW8, A0A2C9VVY6, A0A2C9W490, A0A2C9W5U8, A0A2C9W956, A0A2C9WC71, A0A2C9WFS6, A0A2C9WGY3, A0A2C9WKA5, A0A2C9WMZ8, A0A2C9WN48
Chlorophyll, and Oxygen evolving activity: A0A251IVJ3, A0A2C9U5B1, A0A2C9U7P1, A0A2C9UAI8, A0A2C9UG93, A0A2C9UHX9, A0A2C9UI73, A0A2C9UIB0, A0A2C9UMC0, A0A2C9URN3, A0A2C9UUT6, A0A2C9UW65, A0A2C9VE89, A0A2C9VGC1, A0A2C9VKI4, A0A2C9VKW8, A0A2C9W490, A0A2C9W5U8, A0A2C9W956, A0A2C9WC71, A0A2C9WFS6, A0A2C9WGY3, A0A2C9WKA5, A0A2C9WMZ8
Photosystem II: A0A2C9U7P1, A0A2C9UAI8, A0A2C9UHX9, A0A2C9UI73, A0A2C9UIB0, A0A2C9UMC0, A0A2C9URN3, A0A2C9UUT6, A0A2C9UW65, A0A2C9VE89, A0A2C9VGC1, A0A2C9VKI4, A0A2C9VKW8, A0A2C9W490, A0A2C9W5U8, A0A2C9W956, A0A2C9WC71, A0A2C9WKA5
Mixed, incl. Oxygen evolving activity, and Photosystem II reaction center: A0A2C9U7P1, A0A2C9UHX9, A0A2C9URN3, A0A2C9UUT6, A0A2C9UW65, A0A2C9VE89, A0A2C9VKI4, A0A2C9W490, A0A2C9W5U8, A0A2C9WKA5
Photosystem II protein D1/D2 superfamily, and Photosystem II reaction center: A0A2C9UHX9, A0A2C9UW65, A0A2C9VE89, A0A2C9VKI4, A0A2C9W5U8
Psb28 protein, and Photosystem II Pbs27: A0A2C9UNF1, A0A2C9UUJ1, A0A2C9VEZ3, A0A2C9VJ74, A0A2C9W026
PsbP, and Photosystem II Pbs27: A0A251K2I2, A0A251KW17, A0A2C9U9H8, A0A2C9V6A8, A0A2C9VKE3, A0A2C9W8P7, A0A2C9WKE9
